Serpinh1
Organism: Mus musculus (translated from human by orthology)
Evidence: text mining, prediction, high-throughput screens or automatic expansion of pathway diagrams; not curated as such by hand
Identifier: P19324
Protein name: Serpin H1

Text-mined or predicted regulation:
- Hsf1 (Heat shock factor protein 1) induces transcription of Serpinh1 [ExTRI, HOCOMOCO, JASPAR, ReMap, DoRothEA confidence C; PMID 11994473, 21932106]
- Gata3 (Trans-acting T-cell-specific transcription factor GATA-3) induces transcription of Serpinh1 [ExTRI; PMID 8276858]
- Gata4 (Transcription factor GATA-4) induces transcription of Serpinh1 [ExTRI; PMID 7717974]
- Klf2 (Krueppel-like factor 2) induces transcription of Serpinh1 [GEREDB; PMID 12235161]
- Maf (Transcription factor Maf) induces transcription of Serpinh1 [ExTRI; PMID 21244576]
- Sp1 induces transcription of Serpinh1 [ExTRI; PMID 10585450]
- Sp3 (Transcription factor Sp3) induces transcription of Serpinh1 [ExTRI; PMID 12235161]
- Tp53 (Cellular tumor antigen p53) induces transcription of Serpinh1 [ExTRI; PMID 19521535]
- Transcription factors without a cited paper, each regulates transcription of Serpinh1: Adnp, Atf4, Creb3, E2f7, Etv1, Neurod1, Sp4, Tbp, Znf24, Znf318 [ReMap, DoRothEA confidence D]; Creb3l1, Maz [ARACNe-GTEx, ReMap, DoRothEA confidence C]; Ctcf, Egr1 [ENCODE-distal, PAZAR, DoRothEA confidence D]; Ep300, Rad21 [ENCODE-distal]; Ets1, Fos, Stat1, Tfap2c [PAZAR, DoRothEA confidence D]